A KEGG organism pathway
Organism: Raja brachyura (blonde ray)
The steps and any description are KEGG's general ones. This genome's genes are matched to them by orthology.
Only part of this genome's gene assignments is listed here.

Reactions:
UDP-alpha-D-galactose <=> UDP-glucose. UDP-glucose <=> UDP-alpha-D-galactose (R00291, EC 5.1.3.2). Catalysed by UDP-glucose 4-epimerase: gale (145381728), LOC145381747 (145381747).
alpha-D-Glucose <=> alpha-D-Glucose 6-phosphate. ATP + alpha-D-Glucose <=> ADP + alpha-D-Glucose 6-phosphate (R01786, EC 2.7.1.1). Catalysed by hexokinase: hk1 (145374485), hk2 (145384017).
D-Glucose 1-phosphate <=> alpha-D-Glucose 6-phosphate (R00959, EC 5.4.2.2). Catalysed by phosphoglucomutase: pgm1 (145371408).

This pathway is Galactose metabolism - Raja brachyura (blonde ray).
KEGG pathway rbra00052
Class: Metabolism > Carbohydrate metabolism
